LPS lipid A biosynthesis in Arcticibacter pallidicorallinus

Class: Bacterial outer membrane biogenesis. Proteins placed by automatic annotation (unreviewed entries).

Member: UDP-3-O-(3-hydroxymyristoyl)glucosamine N-acyltransferase (EC 2.3.1.191). Genes: lpxD (B0I27_103385, A0A2T0U7Q9)
  a UDP-3-O-[(3R)-3-hydroxyacyl]-alpha-D-glucosamine + a (3R)-hydroxyacyl-[ACP] = a UDP-2-N,3-O-bis[(3R)-3-hydroxyacyl]-alpha-D-glucosamine + holo-[ACP] + H(+) [RHEA:53836]
